Cagra.0686s0010 targets
Capsella grandiflora, PlantRegMap

Method: promoter motif matches that lie in conserved elements or pass the FunTFBS conservation filter

Targets with a functional binding site (FunTFBS) (17):
Cagra.0917s0050 Cagra.1036s0014 Cagra.1138s0003 Cagra.1157s0032 Cagra.1226s0093 Cagra.1681s0017 Cagra.2098s0083 Cagra.2179s0038 Cagra.21839s0003 Cagra.2306s0033 Cagra.2774s0002 Cagra.3356s0067 Cagra.3356s0068 Cagra.4190s0008 Cagra.5118s0023 Cagra.6624s0003 Cagra.6677s0007

Targets with a motif in a conserved element (70):
Cagra.0007s0025 Cagra.0062s0035 Cagra.0096s0054 Cagra.0239s0069 Cagra.0301s0015 Cagra.0342s0021 Cagra.0542s0053 Cagra.0578s0017 Cagra.0578s0040 Cagra.0609s0003 Cagra.0635s0039 Cagra.0686s0016 Cagra.0716s0033 Cagra.0779s0014 Cagra.0799s0022 Cagra.0799s0092 Cagra.0844s0002 Cagra.0888s0006 Cagra.0894s0003 Cagra.0897s0006 Cagra.0914s0018 Cagra.0926s0030 Cagra.0993s0053 Cagra.0998s0005 Cagra.10277s0002
Cagra.10290s0001 Cagra.10445s0014 Cagra.10445s0015 Cagra.1062s0024 Cagra.1194s0013 Cagra.1216s0020 Cagra.12206s0005 Cagra.1225s0083 Cagra.1535s0008 Cagra.1561s0042 Cagra.1562s0001 Cagra.1637s0016 Cagra.1670s0024 Cagra.1681s0025 Cagra.1731s0003 Cagra.1822s0005 Cagra.1968s0062 Cagra.1968s0105 Cagra.2197s0042 Cagra.2236s0001 Cagra.2236s0002 Cagra.2350s0034 Cagra.2374s0016 Cagra.2636s0028 Cagra.2641s0008
Cagra.2968s0014 Cagra.2968s0016 Cagra.29743s0002 Cagra.3364s0013 Cagra.3467s0044 Cagra.3501s0011 Cagra.3675s0007 Cagra.3675s0011 Cagra.3782s0003 Cagra.3807s0043 Cagra.4091s0014 Cagra.4395s0191 Cagra.5133s0002 Cagra.5249s0021 Cagra.5414s0043 Cagra.5647s0027 Cagra.8209s0003 Cagra.8551s0004 Cagra.9801s0012 Cagra.9801s0013
